A KEGG organism pathway
Organism: Candidatus Liberibacter africanus (Prokaryotes > Bacteria > Alphaproteobacteria > Liberibacter)
Genes are placed on KEGG's reference pathway by orthology. The organism may not use every step.

[Reactions]
  D-Glucose 1-phosphate => UDP-glucose. UTP + D-Glucose 1-phosphate <=> Diphosphate + UDP-glucose (R00289, EC 2.7.7.9). Catalysed by UTP--glucose-1-phosphate uridylyltransferase: G293_01670.
  D-Ribulose 5-phosphate <=> D-Xylulose 5-phosphate (R01529, EC 5.1.3.1). Catalysed by ribulose-phosphate 3-epimerase: G293_04650.

This pathway is Pentose and glucuronate interconversions - Candidatus Liberibacter africanus.
KEGG pathway lau00040
Class: Metabolism > Carbohydrate metabolism
